Organism: Monodon monoceros. Proteins placed by automatic annotation (unreviewed entries).

Sub-pathway: UDP-alpha-D-glucuronate from UDP-alpha-D-glucose
Step 1 of 1: UDP-glucose 6-dehydrogenase (EC 1.1.1.22). Genes: UGDH (A0A8C6F510)
  UDP-alpha-D-glucose + 2 NAD(+) + H2O = UDP-alpha-D-glucuronate + 2 NADH + 3 H(+) [RHEA:23596]

Pathway: UDP-alpha-D-glucuronate biosynthesis (nucleotide-sugar biosynthesis) in Monodon monoceros.
